Organism: Gossypium hirsutum
Source: MapMan bin assignment (PLAZA 5.0)

Genes assigned to this bin (4):
Gohir.D05G325350, Gohir.A05G322700, Gohir.D10G137300, Gohir.A10G128800

MapMan bin: Lipid metabolism > fatty acid biosynthesis > plastidial fatty acid synthase (ptFAS) system > elongation of exogenous fatty acid chains > medium-chain acyl-ACP synthetase
Identifier: 5.1.4.6.1
Parent bin: Lipid metabolism > fatty acid biosynthesis > plastidial fatty acid synthase (ptFAS) system > elongation of exogenous fatty acid chains
